Target: XRCC1
Organism: Homo sapiens
Evidence: text mining, prediction, high-throughput screens or automatic expansion of pathway diagrams; not curated as such by hand
Identifier: P18887
Protein name: DNA repair protein XRCC1

Text-mined or predicted regulation:
1. APEX1 (DNA repair nuclease/redox regulator APEX1) induces transcription of XRCC1 [ExTRI; PMID 17203305]
2. E2F4 (Transcription factor E2F4) regulates transcription of XRCC1 [HTRIdb, PAZAR, DoRothEA confidence D; PMID 17531812]
3. HR (Lysine-specific demethylase hairless) induces transcription of XRCC1 [ExTRI; PMID 10567581]
4. MITF (Microphthalmia-associated transcription factor) induces transcription of XRCC1 [ExTRI; PMID 12837690]
5. SP1 (Transcription factor Sp1) induces transcription of XRCC1 [ExTRI; PMID 16652158]
6. YBX1 (Y-box-binding protein 1) induces transcription of XRCC1 [ExTRI; PMID 10328528]
7. Transcription factors without a cited paper, each regulates transcription of XRCC1: CTCF, EGR1, ETS1, FOXA1, TAL1 [PAZAR, DoRothEA confidence D]
8. Phosphorylation at Ser140 by CDK4 [PhosphoNetworks]; CDK7 [PhosphoNetworks]
9. Phosphorylation at Ser199 by CDK4 [PhosphoNetworks]; CDK7 [PhosphoNetworks]; CDK5 [PhosphoNetworks]
10. Phosphorylation at Ser226 by CDK5 [PhosphoNetworks]
11. Phosphorylation at Ser241 by CDK4 [PhosphoNetworks]; CDK7 [PhosphoNetworks]; CDK5 [PhosphoNetworks]; VRK1 [PhosphoNetworks]
12. Phosphorylation at Thr257 by CDK4 [PhosphoNetworks]; CDK7 [PhosphoNetworks]; CDK5 [PhosphoNetworks]
13. Phosphorylation at Ser259 by WEE1 [PhosphoNetworks]
14. Phosphorylation at Ser266 by CDK4 [PhosphoNetworks]; CDK7 [PhosphoNetworks]; CDK5 [PhosphoNetworks]
15. Phosphorylation at Ser268 by WEE1 [PhosphoNetworks]
16. Phosphorylation at Thr279 by WEE1 [PhosphoNetworks]
17. Phosphorylation at Ser371 by VRK1 [PhosphoNetworks]
18. Phosphorylation at Ser410 by BUB1 [PhosphoNetworks]
19. Phosphorylation at Ser416 by PLK3 [PhosphoNetworks]
20. Phosphorylation at Ser446 by WEE1 [PhosphoNetworks]
21. Phosphorylation at Ser447 by CDK4 [PhosphoNetworks]; CDK7 [PhosphoNetworks]; CDK5 [PhosphoNetworks]
22. Phosphorylation at Thr453 by CDK4 [PhosphoNetworks]; CDK7 [PhosphoNetworks]; CDK5 [PhosphoNetworks]; WEE1 [PhosphoNetworks]
23. Phosphorylation at Thr457 by VRK1 [PhosphoNetworks]
24. Phosphorylation at Ser461 by CDK5 [PhosphoNetworks]; VRK1 [PhosphoNetworks]
25. Phosphorylation at Ser475 by BUB1 [PhosphoNetworks]
26. Phosphorylation at Ser485 by XRCC1 [REACH; PMID 30316146]; PLK3 [PhosphoNetworks]
27. Phosphorylation at Thr488 by XRCC1 [REACH; PMID 30316146]; BUB1 [PhosphoNetworks]
28. Phosphorylation at Thr523 by VRK1 [PhosphoNetworks]; PLK3 [PhosphoNetworks]
29. Phosphorylation at Ser525 by BUB1 [PhosphoNetworks]